Organism: Davidia involucrata
Source: MapMan bin assignment (PLAZA 5.0)

Deaminase (3):
Dinv13869, Dinv20033, Dinv17816

MapMan bin: RNA processing > RNA modification > mRNA methylation > N6-methylated AMP degradation
Identifier: 16.5.8.4
Parent bin: RNA processing > RNA modification > mRNA methylation
Child terms with annotated genes: RNA processing > RNA modification > mRNA methylation > N6-methylated AMP degradation > N6-methylated-AMP deaminase (MAPDA/ADAL) (3)
